Pathway: O-Antigen nucleotide sugar biosynthesis - Corynebacterium freiburgense
KEGG pathway cfg00541
Organism: Corynebacterium freiburgense (Prokaryotes > Bacteria > Actinomycetota > Corynebacterium)
Derived from the reference map by orthology, which does not show that the pathway is active here.
Class: Metabolism > Glycan biosynthesis and metabolism

dTDP-L-Rha biosynthesis, Glc-1P => dTDP-L-Rha (module M00793, complete in this genome)
Step 1: D-Glucose 1-phosphate => dTDP-glucose. dTTP + D-Glucose 1-phosphate <=> Diphosphate + dTDP-glucose (R02328, EC 2.7.7.24). Catalysed by glucose-1-phosphate thymidylyltransferase: rmlA (CFREI_01345).
Step 2: dTDP-glucose => dTDP-4-oxo-6-deoxy-D-glucose. dTDP-glucose <=> dTDP-4-oxo-6-deoxy-D-glucose + H2O (R06513, EC 4.2.1.46). Catalysed by dTDP-glucose 4,6-dehydratase: rmlB (CFREI_01335).
Step 3: dTDP-4-oxo-6-deoxy-D-glucose <=> dTDP-4-dehydro-beta-L-rhamnose (R06514, EC 5.1.3.13). Catalysed by dTDP-4-dehydrorhamnose 3,5-epimerase: rmlC (CFREI_01340).
Step 4: dTDP-4-dehydro-beta-L-rhamnose => dTDP-L-rhamnose. dTDP-L-rhamnose + NADP+ <=> dTDP-4-dehydro-beta-L-rhamnose + NADPH + H+ (R02777, EC 1.1.1.133). Catalysed by dTDP-4-dehydrorhamnose reductase: rmlD (CFREI_02985).

Further reactions
UDP-glucose => UDP-glucuronate. UDP-glucose + H2O + 2 NAD+ <=> UDP-glucuronate + 2 NADH + 2 H+ (R00286, EC 1.1.1.22). Catalysed by UDPglucose 6-dehydrogenase: tuaD (CFREI_08900).
D-Mannose 1-phosphate <=> GDP-mannose. GTP + D-Mannose 1-phosphate <=> Diphosphate + GDP-mannose (R00885, EC 2.7.7.13). Catalysed by mannose-1-phosphate guanylyltransferase: hddC (CFREI_02995).
D-Glucose 1-phosphate <=> UDP-glucose. UTP + D-Glucose 1-phosphate <=> Diphosphate + UDP-glucose (R00289, EC 2.7.7.9). Catalysed by UTP--glucose-1-phosphate uridylyltransferase: gtaB (CFREI_03965).
N-Acetyl-alpha-D-glucosamine 1-phosphate => UDP-N-acetyl-alpha-D-glucosamine. UTP + N-Acetyl-alpha-D-glucosamine 1-phosphate <=> Diphosphate + UDP-N-acetyl-alpha-D-glucosamine (R00416, EC 2.7.7.23). Catalysed by bifunctional UDP-N-acetylglucosamine pyrophosphorylase / glucosamine-1-phosphate N-acetyltransferase: glmU (CFREI_04330).

Modules complete in this genome
dTDP-L-Rha biosynthesis, Glc-1P => dTDP-L-Rha (M00793)
